Protein modification > targeting peptide maturation > endomembrane system > gamma secretase complex > component APH1
Oryza alta, MapMan bin assignment (PLAZA 5.0)

Identifier: 18.11.1.5.4
Parent bin: Protein modification > targeting peptide maturation > endomembrane system > gamma secretase complex

Genes assigned to this bin (1):
- GWHGAZTO017631
